FAD biosynthesis in Gellertiella hungarica

Class: Cofactor biosynthesis. Proteins placed by automatic annotation (unreviewed entries).

Sub-pathway: FAD from FMN
Step 1 of 1: FAD synthase (EC 2.7.7.2); riboflavin kinase (EC 2.7.1.26). Genes: GGR23_001479 (A0A7W6J3Z2)
  FMN + ATP + H(+) = FAD + diphosphate [RHEA:17237]
  riboflavin + ATP = FMN + ADP + H(+) [RHEA:14357]
